# Fatty acid degradation - Neoundibacterium parvum
KEGG pathway upv00071
Organism: Neoundibacterium parvum (Prokaryotes > Bacteria > Betaproteobacteria > Neoundibacterium)
Projected from a reference pathway through KEGG orthologs, so not all of it need apply to this organism.
Class: Metabolism > Lipid metabolism

## beta-Oxidation (module M00087, complete in this genome)
Step 1: Palmitoyl-CoA => trans-Hexadec-2-enoyl-CoA. Palmitoyl-CoA + FAD <=> trans-Hexadec-2-enoyl-CoA + FADH2 (R01279, EC 1.3.8.7, 1.3.8.8). Catalysed by acyl-CoA dehydrogenase: EJN92_15395; long-chain-acyl-CoA dehydrogenase: EJN92_09690.
Step 2: trans-Hexadec-2-enoyl-CoA <=> (S)-3-Hydroxyhexadecanoyl-CoA. (S)-3-Hydroxyhexadecanoyl-CoA <=> trans-Hexadec-2-enoyl-CoA + H2O (R04738, EC 4.2.1.17). Catalysed by enoyl-CoA hydratase: EJN92_12455.
Step 3: (S)-3-Hydroxyhexadecanoyl-CoA <=> 3-Oxopalmitoyl-CoA. (S)-3-Hydroxyhexadecanoyl-CoA + NAD+ <=> 3-Oxopalmitoyl-CoA + NADH + H+ (R04737, EC 1.1.1.35). Catalysed by 3-hydroxyacyl-CoA dehydrogenase: EJN92_12695, EJN92_20025.
Step 4: 3-Oxopalmitoyl-CoA <=> Tetradecanoyl-CoA + Acetyl-CoA. Tetradecanoyl-CoA + Acetyl-CoA <=> CoA + 3-Oxopalmitoyl-CoA (R03991, EC 2.3.1.16). Catalysed by acetyl-CoA acyltransferase: EJN92_12700, EJN92_20135.
Step 5: Tetradecanoyl-CoA => trans-Tetradec-2-enoyl-CoA. Tetradecanoyl-CoA + FAD <=> trans-Tetradec-2-enoyl-CoA + FADH2 (R03990, EC 1.3.8.7, 1.3.8.8). Catalysed by acyl-CoA dehydrogenase: EJN92_15395; long-chain-acyl-CoA dehydrogenase: EJN92_09690.
Step 6: trans-Tetradec-2-enoyl-CoA <=> (S)-3-Hydroxytetradecanoyl-CoA. (S)-3-Hydroxytetradecanoyl-CoA <=> trans-Tetradec-2-enoyl-CoA + H2O (R04740, EC 4.2.1.17). Catalysed by enoyl-CoA hydratase: EJN92_12455.
Step 7: (S)-3-Hydroxytetradecanoyl-CoA <=> 3-Oxotetradecanoyl-CoA. (S)-3-Hydroxytetradecanoyl-CoA + NAD+ <=> 3-Oxotetradecanoyl-CoA + NADH (R04739, EC 1.1.1.35). Catalysed by 3-hydroxyacyl-CoA dehydrogenase: EJN92_12695, EJN92_20025.
Step 8: 3-Oxotetradecanoyl-CoA <=> Lauroyl-CoA + Acetyl-CoA. Lauroyl-CoA + Acetyl-CoA <=> CoA + 3-Oxotetradecanoyl-CoA (R03858, EC 2.3.1.16). Catalysed by acetyl-CoA acyltransferase: EJN92_12700, EJN92_20135.
Step 9: Lauroyl-CoA => 2-trans-Dodecenoyl-CoA. Lauroyl-CoA + FAD <=> 2-trans-Dodecenoyl-CoA + FADH2 (R03857, EC 1.3.8.7, 1.3.8.8). Catalysed by acyl-CoA dehydrogenase: EJN92_15395; long-chain-acyl-CoA dehydrogenase: EJN92_09690.
Step 10: 2-trans-Dodecenoyl-CoA <=> (S)-3-Hydroxydodecanoyl-CoA. (S)-3-Hydroxydodecanoyl-CoA <=> 2-trans-Dodecenoyl-CoA + H2O (R04170, EC 4.2.1.17). Catalysed by enoyl-CoA hydratase: EJN92_12455.
Step 11: (S)-3-Hydroxydodecanoyl-CoA <=> 3-Oxododecanoyl-CoA. (S)-3-Hydroxydodecanoyl-CoA + NAD+ <=> 3-Oxododecanoyl-CoA + NADH + H+ (R04741, EC 1.1.1.35). Catalysed by 3-hydroxyacyl-CoA dehydrogenase: EJN92_12695, EJN92_20025.
Step 12: 3-Oxododecanoyl-CoA <=> Decanoyl-CoA + Acetyl-CoA. Decanoyl-CoA + Acetyl-CoA <=> CoA + 3-Oxododecanoyl-CoA (R04742, EC 2.3.1.16). Catalysed by acetyl-CoA acyltransferase: EJN92_12700, EJN92_20135.
Step 13: Decanoyl-CoA => trans-Dec-2-enoyl-CoA. Decanoyl-CoA + FAD <=> trans-Dec-2-enoyl-CoA + FADH2 (R04754, EC 1.3.8.7, 1.3.8.8). Catalysed by acyl-CoA dehydrogenase: EJN92_15395; long-chain-acyl-CoA dehydrogenase: EJN92_09690.
Step 14: trans-Dec-2-enoyl-CoA <=> (S)-Hydroxydecanoyl-CoA. (S)-Hydroxydecanoyl-CoA <=> trans-Dec-2-enoyl-CoA + H2O (R04744, EC 4.2.1.17). Catalysed by enoyl-CoA hydratase: EJN92_12455.
Step 15: (S)-Hydroxydecanoyl-CoA <=> 3-Oxodecanoyl-CoA. (S)-Hydroxydecanoyl-CoA + NAD+ <=> 3-Oxodecanoyl-CoA + NADH + H+ (R04743, EC 1.1.1.35). Catalysed by 3-hydroxyacyl-CoA dehydrogenase: EJN92_12695, EJN92_20025.
Step 16: 3-Oxodecanoyl-CoA <=> Octanoyl-CoA + Acetyl-CoA. Octanoyl-CoA + Acetyl-CoA <=> CoA + 3-Oxodecanoyl-CoA (R03778, EC 2.3.1.16). Catalysed by acetyl-CoA acyltransferase: EJN92_12700, EJN92_20135.
Step 17: Octanoyl-CoA => trans-Oct-2-enoyl-CoA. Octanoyl-CoA + FAD <=> trans-Oct-2-enoyl-CoA + FADH2 (R03777, EC 1.3.8.7, 1.3.8.8). Catalysed by acyl-CoA dehydrogenase: EJN92_15395; long-chain-acyl-CoA dehydrogenase: EJN92_09690.
Step 18: trans-Oct-2-enoyl-CoA <=> (S)-3-Hydroxyoctanoyl-CoA. (S)-3-Hydroxyoctanoyl-CoA <=> trans-Oct-2-enoyl-CoA + H2O (R04746, EC 4.2.1.17). Catalysed by enoyl-CoA hydratase: EJN92_12455.
Step 19: (S)-3-Hydroxyoctanoyl-CoA <=> 3-Oxooctanoyl-CoA. (S)-3-Hydroxyoctanoyl-CoA + NAD+ <=> 3-Oxooctanoyl-CoA + NADH + H+ (R04745, EC 1.1.1.35). Catalysed by 3-hydroxyacyl-CoA dehydrogenase: EJN92_12695, EJN92_20025.
Step 20: 3-Oxooctanoyl-CoA <=> Hexanoyl-CoA + Acetyl-CoA. Hexanoyl-CoA + Acetyl-CoA <=> CoA + 3-Oxooctanoyl-CoA (R04747, EC 2.3.1.16). Catalysed by acetyl-CoA acyltransferase: EJN92_12700, EJN92_20135.
Step 21: Hexanoyl-CoA => trans-Hex-2-enoyl-CoA. Hexanoyl-CoA + FAD <=> trans-Hex-2-enoyl-CoA + FADH2 (R04751, EC 1.3.8.1, 1.3.8.7, 1.3.8.8). Catalysed by butyryl-CoA dehydrogenase: EJN92_08300; acyl-CoA dehydrogenase: EJN92_15395; long-chain-acyl-CoA dehydrogenase: EJN92_09690.
Step 22: trans-Hex-2-enoyl-CoA <=> (S)-Hydroxyhexanoyl-CoA. (S)-Hydroxyhexanoyl-CoA <=> trans-Hex-2-enoyl-CoA + H2O (R04749, EC 4.2.1.17). Catalysed by enoyl-CoA hydratase: EJN92_12455.
Step 23: (S)-Hydroxyhexanoyl-CoA <=> 3-Oxohexanoyl-CoA. (S)-Hydroxyhexanoyl-CoA + NAD+ <=> 3-Oxohexanoyl-CoA + NADH + H+ (R04748, EC 1.1.1.35). Catalysed by 3-hydroxyacyl-CoA dehydrogenase: EJN92_12695, EJN92_20025.
Step 24: 3-Oxohexanoyl-CoA <=> Butanoyl-CoA + Acetyl-CoA. Acetyl-CoA + Butanoyl-CoA <=> CoA + 3-Oxohexanoyl-CoA (R01177, EC 2.3.1.16, 2.3.1.9). Catalysed by acetyl-CoA C-acetyltransferase: EJN92_08310, EJN92_08450, EJN92_11110, EJN92_20135; acetyl-CoA acyltransferase: EJN92_12700, EJN92_20135.
Step 25: Butanoyl-CoA => Crotonoyl-CoA. Butanoyl-CoA + FAD <=> FADH2 + Crotonoyl-CoA (R01175, EC 1.3.8.1, 1.3.8.7). Catalysed by butyryl-CoA dehydrogenase: EJN92_08300; acyl-CoA dehydrogenase: EJN92_15395.
Step 26: Crotonoyl-CoA <=> (S)-3-Hydroxybutanoyl-CoA. (S)-3-Hydroxybutanoyl-CoA <=> Crotonoyl-CoA + H2O (R03026, EC 4.2.1.17). Catalysed by enoyl-CoA hydratase: EJN92_12455.
Step 27: (S)-3-Hydroxybutanoyl-CoA <=> Acetoacetyl-CoA. (S)-3-Hydroxybutanoyl-CoA + NAD+ <=> Acetoacetyl-CoA + NADH + H+ (R01975, EC 1.1.1.35). Catalysed by 3-hydroxyacyl-CoA dehydrogenase: EJN92_12695, EJN92_20025.
Step 28: Acetoacetyl-CoA <=> Acetyl-CoA. 2 Acetyl-CoA <=> CoA + Acetoacetyl-CoA (R00238, EC 2.3.1.16, 2.3.1.9). Catalysed by acetyl-CoA C-acetyltransferase: EJN92_08310, EJN92_08450, EJN92_11110, EJN92_20135; acetyl-CoA acyltransferase: EJN92_12700, EJN92_20135.

## Further reactions
  Hexadecanoic acid <=> Palmitoyl-CoA. ATP + Hexadecanoic acid + CoA <=> AMP + Palmitoyl-CoA + Diphosphate (R01280, EC 6.2.1.3). Catalysed by long-chain-fatty-acid---CoA ligase: EJN92_06980, EJN92_12495, EJN92_12500, EJN92_15400, EJN92_16825, EJN92_19955.
  Glutaryl-CoA => Crotonoyl-CoA. Glutaryl-CoA + FAD <=> FADH2 + Crotonoyl-CoA + CO2 (R02487, EC 1.3.8.6). Catalysed by glutaryl-CoA dehydrogenase: EJN92_19195.
  Primary alcohol <=> Aldehyde. Primary alcohol + NAD+ <=> Aldehyde + NADH + H+ (R00623, EC 1.1.1.1). Catalysed by S-(hydroxymethyl)glutathione dehydrogenase / alcohol dehydrogenase: EJN92_06265.
  Fatty acid => omega-Hydroxy fatty acid. Fatty acid + Oxygen + 2 Reduced rubredoxin + 2 H+ <=> omega-Hydroxy fatty acid + 2 Oxidized rubredoxin + H2O (R01347, EC 1.14.15.3). Catalysed by alkane 1-monooxygenase: EJN92_08105.
  Oxidized rubredoxin => Reduced rubredoxin. 2 Reduced rubredoxin + NAD+ + H+ <=> 2 Oxidized rubredoxin + NADH (R02000, EC 1.18.1.1). Catalysed by rubredoxin---NAD+ reductase: EJN92_15700.
  Reduced rubredoxin + Alkane => Primary alcohol + Oxidized rubredoxin. Alkane + 2 Reduced rubredoxin + Oxygen + 2 H+ <=> 2 Oxidized rubredoxin + Primary alcohol + H2O (R02281, EC 1.14.15.3). Catalysed by alkane 1-monooxygenase: EJN92_08105.

## Modules complete in this genome
  beta-Oxidation, acyl-CoA synthesis (M00086)
  beta-Oxidation (M00087)
